Protoporphyrin-IX biosynthesis in Sarcophilus harrisii

Class: Porphyrin-containing compound metabolism. Proteins placed by automatic annotation (unreviewed entries).

Sub-pathway: 5-aminolevulinate from glycine
Step 1 of 1: 5-aminolevulinate synthase (EC 2.3.1.37). Genes: ALAS2 (G3W082), ALAS1 (A0A7N4PYH1)
  succinyl-CoA + glycine + H(+) = 5-aminolevulinate + CO2 + CoA [RHEA:12921]

Sub-pathway: coproporphyrinogen-III from 5-aminolevulinate
Step 1 of 4: porphobilinogen synthase (EC 4.2.1.24). Genes: ALAD (A0A7N4PY89)
  2 5-aminolevulinate = porphobilinogen + 2 H2O + H(+) [RHEA:24064]
Step 2 of 4: hydroxymethylbilane synthase (EC 2.5.1.61). Genes: HMBS (G3W8B9)
  4 porphobilinogen + H2O = hydroxymethylbilane + 4 NH4(+) [RHEA:13185]
Step 3 of 4: uroporphyrinogen-III synthase (EC 4.2.1.75). Genes: UROS (G3W9V8)
  hydroxymethylbilane = uroporphyrinogen III + H2O [RHEA:18965]

Sub-pathway: protoporphyrinogen-IX from coproporphyrinogen-III (O2 route)
Step 1 of 1: coproporphyrinogen oxidase (EC 1.3.3.3). Genes: CPOX (A0A7N4NK61)
  coproporphyrinogen III + O2 + 2 H(+) = protoporphyrinogen IX + 2 CO2 + 2 H2O [RHEA:18257]

Sub-pathway: protoporphyrin-IX from protoporphyrinogen-IX
Step 1 of 1: protoporphyrinogen oxidase (EC 1.3.3.4). Genes: PPOX (A0A7N4NH69)
  protoporphyrinogen IX + 3 O2 = protoporphyrin IX + 3 H2O2 [RHEA:25576]

Not placed at a step:
Other members. Genes: HMBS (A0A7N4PIB6)
